A KEGG organism pathway
Organism: Duffyella gerundensis (Prokaryotes > Bacteria > Enterobacteria > Duffyella)
The steps and any description are KEGG's general ones. This genome's genes are matched to them by orthology.

[Genes]
lacZ (EM595_0911): Beta-galactosidase [K01190; EC 3.2.1.23]
lacZ1 (EM595_p0297): Beta-galactosidase 1 [K01190; EC 3.2.1.23]

The pathway described above: Other glycan degradation - Duffyella gerundensis
KEGG pathway ege00511
Class: Metabolism > Glycan biosynthesis and metabolism
